A KEGG organism pathway
Organism: Rhizobium grahamii (Prokaryotes > Bacteria > Alphaproteobacteria > Rhizobium)
Derived from the reference map by orthology, which does not show that the pathway is active here.

Reaction sequence 1 (genes listed for only part of it)
(1) 6-Sulfo-beta-D-quinovose <=> 6-Deoxy-6-sulfo-D-fructose (R10765, EC 5.3.1.31). Catalysed by sulfoquinovose isomerase: FZ934_09465.
(2) 6-Deoxy-6-sulfo-D-fructose => 6-Deoxy-6-sulfo-D-fructose 1-phosphate. ATP + 6-Deoxy-6-sulfo-D-fructose <=> ADP + 6-Deoxy-6-sulfo-D-fructose 1-phosphate (R10970, EC 2.7.1.184). Catalysed by sulfofructose kinase: FZ934_26180.
(3) 6-Deoxy-6-sulfo-D-fructose 1-phosphate => (2S)-3-Sulfolactaldehyde. Reaction R10760. No gene is listed for this step.
(4) (2S)-3-Sulfolactaldehyde => (2S)-2,3-Dihydroxypropane-1-sulfonate. Reaction R10719. No gene is listed for this step.

Further reactions
  UDP-glucose => UDP-6-sulfoquinovose. UDP-glucose + Sulfite <=> UDP-6-sulfoquinovose + H2O (R05775, EC 3.13.1.1). Catalysed by UDP-sulfoquinovose synthase: FZ934_12880.
  (2R)-3-Sulfolactate <=> 3-Sulfopyruvate. (2R)-3-Sulfolactate + NAD+ <=> 3-Sulfopyruvate + NADH + H+ (R07136, EC 1.1.1.37). Catalysed by malate dehydrogenase: mdh (FZ934_15125).

Other genes on the map
  FZ934_26980: alpha-glucosidase [K15922; EC 3.2.1.199]

The pathway described above: Sulfoquinovose metabolism - Rhizobium grahamii
KEGG pathway rgr00566
